Organism: Simiaoa sunii. Proteins placed by automatic annotation (unreviewed entries).

Member: dTDP-4-dehydrorhamnose 3,5-epimerase (EC 5.1.3.13). Genes: rfbC (H9Q77_13700, A0A7G9FU80)
  dTDP-4-dehydro-6-deoxy-alpha-D-glucose = dTDP-4-dehydro-beta-L-rhamnose [RHEA:16969]
Other members. Genes: rfbD (H9Q77_12875, A0A7G9FTT1), H9Q77_00525 (A0A7G9FVX5)

Pathway: dTDP-L-rhamnose biosynthesis (carbohydrate biosynthesis) in Simiaoa sunii.
